A KEGG organism pathway
Organism: Corynebacterium hesseae (Prokaryotes > Bacteria > Actinomycetota > Corynebacterium)
Projected from a reference pathway through KEGG orthologs, so not all of it need apply to this organism.
Only part of this genome's gene assignments is listed here.

Reactions:
  Cys-Gly => Glycine + L-Cysteine. Cys-Gly + H2O <=> L-Cysteine + Glycine (R00899, EC 3.4.11.2). Catalysed by aminopeptidase N: pepN (R3O64_10175), pepN (R3O64_12785).
  R-S-Cysteinylglycine => S-Substituted L-cysteine + Glycine. R-S-Cysteinylglycine + H2O <=> S-Substituted L-cysteine + Glycine (R04951, EC 3.4.11.2). Catalysed by aminopeptidase N: pepN.
  NADP+ => NADPH. Isocitrate + NADP+ <=> 2-Oxoglutarate + CO2 + NADPH + H+ (R00267, EC 1.1.1.42). Catalysed by isocitrate dehydrogenase: R3O64_02540.
  NADP+ => NADPH. 6-Phospho-D-gluconate + NADP+ <=> D-Ribulose 5-phosphate + CO2 + NADPH + H+ (R01528, EC 1.1.1.44). Catalysed by 6-phosphogluconate dehydrogenase: gndA (R3O64_06745).
  NADP+ => NADPH. beta-D-Glucose 6-phosphate + NADP+ <=> D-Glucono-1,5-lactone 6-phosphate + NADPH + H+ (R02736, EC 1.1.1.363, 1.1.1.49). Catalysed by glucose-6-phosphate 1-dehydrogenase: zwf (R3O64_06275).

Name of this pathway: Glutathione metabolism - Corynebacterium hesseae
KEGG pathway ches00480
Class: Metabolism > Metabolism of other amino acids
